PPP1R7
Organism: Homo sapiens

Predicted complexes listed under this subunit:
PPP1R7, SH2D4A [hu.MAP3]
PPP1R7, CCDC181 [hu.MAP3]